Beta-ketoadipate pathway in Thioclava dalianensis

Class: Aromatic compound metabolism. Proteins placed by automatic annotation (unreviewed entries).

Sub-pathway: 5-oxo-4,5-dihydro-2-furylacetate from catechol
Step 1 of 3: catechol 1,2-dioxygenase (EC 1.13.11.1). Genes: DL1_07290 (A0A074U9M8)
  catechol + O2 = cis,cis-muconate + 2 H(+) [RHEA:23852]
Step 3 of 3: muconolactone Delta-isomerase (EC 5.3.3.4). Genes: DL1_15735 (A0A074TNH4)
  (S)-muconolactone = (4,5-dihydro-5-oxofuran-2-yl)-acetate [RHEA:12348]
